phosphatidylcholine acyl editing

Organism: Manihot esculenta
Source: CassavaCyc table of unknown date (computationally predicted pathway/genome database)

Identifier: PWY-6803
Pathway class: Fatty Acid and Lipid Biosynthesis
Linked pathways: a long-chain fatty acyl-CoA -> diacylglycerol and triacylglycerol biosynthesis; an acyl-CoA -> diacylglycerol and triacylglycerol biosynthesis
Evidence in the reference record: computational

Summary (from the reference record of this pathway):
Triacyglycerols (TAG) from vegetable oils are a major source of essential fatty acids in human diet, namely polyunsaturated fatty acids (PUFA) linoleate (18:2) and linolenate (18:3). In oilseeds, TAG is synthesized via the Kennedy pathway, where the precursor diacylglycerol (DAG) is de novo synthesized from glycerol-3-phosphate. In addition to the Kennedy pathway, there are several other paths supplying DAG for TAG biosynthesis during seed development in plants [PMID 19329563]. They involve a reverse activity of CDP-choline:1,2-diacylglycerol cholinephosphotransferas, and/or a novel enzyme phosphatidylcholine:diacylglycerol cholinephosphotransferase. Since further desaturation of 18:1 to form 18:2 and 18:3 occurs mainly in phosphatidylcholine (PC), these alternative paths can provide PC-derived DAG species which are enriched in PUFA for TAG synthesis. Further more, an acyl editing (acyl exchange) mechanism also exists that can further enrich PUFA in oilseed TAG [PMID 19329563]. Acyl exchange between acyl-CoA and PC has been detected in a number of plant species including microsomal preparations of developing safflower cotyledons [PMID 6497849] and developing soybean embryos [PMID 19329563]. Further experiments are required to reveal whether a reverse activity of acyl-CoA:lysophosphatidylcholine acyltransferase (LPCAT, 2.3.1.23) or a phospholipase A (3.1.1.4, 3.1.1.32), or both are involved in acyl-CoA and lysophosphatidylcholine generation [PMID 19329563]. In either case, PC-derived acyl-CoAs, which are rich in PUFA, can feed into the Kennedy pathway for TAG synthesis. Lysophosphatidylcholines can be converted back to PC to replenish the PC pool by the forward reaction of 2.3.1.23. In addition, in the forward reaction de novo synthesized acyl-CoAs can be incorporated into PC.

Steps:
1. a phosphatidylcholine + H2O => a 1-lysophosphatidylcholine + a fatty acid + H+ (EC 3.1.1.32; PHOSPHOLIPASE-A1-RXN)
   enzyme: 1-lysophosphatidylcholine acylhydrolase, encoded by Manes.01G086100, Manes.01G274400, Manes.01G274500, Manes.02G043200, Manes.03G069300, Manes.04G053400, Manes.05G054900, Manes.05G055100, Manes.05G084600, Manes.06G162800, Manes.07G071300, Manes.10G077100, Manes.11G113200, Manes.11G113300, Manes.12G024900, Manes.12G091300, Manes.13G001900, Manes.13G026400, Manes.16G010100, Manes.16G036600, Manes.16G036700, Manes.16G036800, Manes.16G036900, Manes.16G037000, Manes.17G037100, Manes.17G074500
2. a phosphatidylcholine + H2O => a 2-lysophosphatidylcholine + a fatty acid + H+ (EC 3.1.1.4; PHOSPHOLIPASE-A2-RXN)
   enzyme: phosphatidylcholine 2-acylhydrolase, encoded by Manes.01G178500, Manes.01G207400, Manes.02G139100, Manes.03G030600, Manes.03G073800, Manes.05G076900, Manes.07G101200, Manes.10G045300, Manes.12G093400, Manes.12G102200, Manes.13G126900, Manes.18G033300, Manes.18G033400
3. a phosphatidylcholine + coenzyme A <=> an acyl-CoA + a 2-lysophosphatidylcholine (EC 2.3.1.23; 2.3.1.23-RXN)
   enzyme: 1-acylglycerophosphocholine O-acyltransferase, encoded by Manes.01G066800, Manes.01G158900, Manes.02G027500, Manes.08G117500, Manes.13G037500
   follows step 1
4. a long-chain fatty acid + coenzyme A + ATP => a long-chain fatty acyl-CoA + diphosphate + AMP (EC 6.2.1.3; RXN-7904)
   enzyme: acyl-CoA synthetase, encoded by Manes.01G230600, Manes.02G010300, Manes.02G162800, Manes.03G180700, Manes.05G012700, Manes.09G167400, Manes.11G037400, Manes.12G010100, Manes.13G010800, Manes.13G060600, Manes.15G026900, Manes.17G097400, Manes.18G076900, Manes.S001600
   enzyme: long-chain-fatty-acid--CoA ligase, encoded by Manes.15G006200, Manes.15G006100, Manes.13G135800, Manes.12G098900, Manes.10G130400
   follows step 2, 1

Genes (63): Manes.01G086100, Manes.01G274400, Manes.01G274500, Manes.02G043200, Manes.03G069300, Manes.04G053400, Manes.05G054900, Manes.05G055100, Manes.05G084600, Manes.06G162800, Manes.07G071300, Manes.10G077100, Manes.11G113200, Manes.11G113300, Manes.12G024900, Manes.12G091300, Manes.13G001900, Manes.13G026400, Manes.16G010100, Manes.16G036600, Manes.16G036700, Manes.16G036800, Manes.16G036900, Manes.16G037000, Manes.17G037100, Manes.17G074500, Manes.01G178500, Manes.01G207400, Manes.02G139100, Manes.03G030600, Manes.03G073800, Manes.05G076900, Manes.07G101200, Manes.10G045300, Manes.12G093400, Manes.12G102200, Manes.13G126900, Manes.18G033300, Manes.18G033400, Manes.01G066800, Manes.01G158900, Manes.02G027500, Manes.08G117500, Manes.13G037500, Manes.01G230600, Manes.02G010300, Manes.02G162800, Manes.03G180700, Manes.05G012700, Manes.09G167400, Manes.11G037400, Manes.12G010100, Manes.13G010800, Manes.13G060600, Manes.15G026900, Manes.17G097400, Manes.18G076900, Manes.S001600, Manes.15G006200, Manes.15G006100, Manes.13G135800, Manes.12G098900, Manes.10G130400
